Organism: Sneathiella litorea. Proteins placed by automatic annotation (unreviewed entries).

Member: ribonucleoside-diphosphate reductase (EC 1.17.4.1). Genes: GQE98_15160 (A0A6L8WA13), GQE98_15165 (A0A6L8WCX3)
  a 2'-deoxyribonucleoside 5'-diphosphate + [thioredoxin]-disulfide + H2O = a ribonucleoside 5'-diphosphate + [thioredoxin]-dithiol [RHEA:23252]

Pathway: DNA replication (genetic information processing) in Sneathiella litorea.
